One subsystem of AGORA2 Varibaculum cambriense DNF00696, a genome-scale metabolic model of Varibaculum cambriense DNF00696, version 2.01: 18 reactions and 5 genes.

1. Hydroxybenzoate octaprenyltransferase, EC 2.5.1.39
   4-hydroxybenzoate + all-trans-Octaprenyl diphosphate → 3-Octaprenyl-4-hydroxybenzoate + Diphosphate  (cytosol)
   MetaNetX MNXR55621

2. Octaprenyl-hydroxybenzoate decarboxylase, EC 4.1.1.-
   3-Octaprenyl-4-hydroxybenzoate + H+ → 2-Octaprenylphenol + CO2  (cytosol)
   MetaNetX MNXR3978

3. 2-Octaprenylphenol hydroxylase (anaerobic)
   2-Octaprenylphenol + 2 ATP + 3 H2O + NAD+ → 2-Octaprenyl-6-hydroxyphenol + 2 ADP + 3 H+ + NADH + 2 phosphate  (cytosol)
   MetaNetX MNXR3981

4. 2-octaprenyl-6-hydroxyphenol methylase, EC 2.1.1.222, 2.1.1.64
   2-Octaprenyl-6-hydroxyphenol + S-Adenosyl-L-methionine → 2-Octaprenyl-6-methoxyphenol + S-Adenosyl-L-homocysteine + H+  (cytosol)
   MetaNetX MNXR3953

5. 2-octaprenyl-6-methoxyphenol hydroxylase (anaerobic), EC 1.14.13.-
   2-Octaprenyl-6-methoxyphenol + 2 ATP + 3 H2O + NAD+ → 2-Octaprenyl-6-methoxy-1,4-benzoquinol + 2 ADP + 3 H+ + NADH + 2 phosphate  (cytosol)

6. 2-Octaprenyl-6-methoxy-benzoquinol methylase, EC 2.1.1.201
   2-Octaprenyl-6-methoxy-1,4-benzoquinol + S-Adenosyl-L-methionine → 2-Octaprenyl-3-methyl-6-methoxy- 1,4-benzoquinol + S-Adenosyl-L-homocysteine + H+  (cytosol)
   MetaNetX MNXR69584

7. 2-Octaprenyl-3-methyl-6-methoxy-1,4-benzoquinol hydroxylase (anaerobic), EC 1.14.13.-
   2-Octaprenyl-3-methyl-6-methoxy- 1,4-benzoquinol + 2 ATP + 3 H2O + NAD+ → 2-Octaprenyl-3-methyl-5-hydroxy-6-methoxy-1,4-benzoquinol + 2 ADP + 3 H+ + NADH + 2 phosphate  (cytosol)
   MetaNetX MNXR69587

8. 3-Dimethylubiquinonol 3-methyltransferase, EC 2.1.1.64
   2-Octaprenyl-3-methyl-5-hydroxy-6-methoxy-1,4-benzoquinol + S-Adenosyl-L-methionine → S-Adenosyl-L-homocysteine + H+ + Ubiquinol-8  (cytosol)
   MetaNetX MNXR1632

9. S-adenosylmethione:2-demthylmenaquinone methyltransferase (menaquinone 7), reversed, EC 2.1.1.163
   S-Adenosyl-L-homocysteine + H+ + Menaquinone 7 → 2-Demethylmenaquinone 7 + S-Adenosyl-L-methionine  (cytosol)
   MetaNetX MNXR81103

10. 1,4-dihydroxy-2-naphthoate polyprenyltransferase, EC 2.5.1.74
   2-Demethylmenaquinone 7 + CO2 + NADH + Diphosphate → 1,4-Dihydroxy-2-naphthoate + all-trans-Heptaprenyl diphosphate + NAD+  (cytosol)
   MetaNetX MNXR79883

11. 1,4-dihydroxy-2-naphthoate octaprenyltransferase, EC 2.5.1.74
   1,4-Dihydroxy-2-naphthoate + H+ + all-trans-Octaprenyl diphosphate → 2-Demethylmenaquinol 8 + CO2 + Diphosphate  (cytosol)
   MetaNetX MNXR55224

12. S-adenosylmethione:2-demthylmenaquinone methyltransferase (menaquinone 8)
   2-Demethylmenaquinone 8 + S-Adenosyl-L-methionine → S-Adenosyl-L-homocysteine + H+ + Menaquinone 8  (cytosol)

13. isochorismate synthase, EC 5.4.99.6
   chorismate ⇌ Isochorismate  (cytosol)
   Genes: Varibaculum_cambriense_DNF00696__.RAST.CDS.873 or Varibaculum_cambriense_DNF00696__.RAST.CDS.873
   MetaNetX MNXR3070

14. 2-succinyl-5-enolpyruvyl-6-hydroxy-3-cyclohexene-1-carboxylic-acid synthase, EC 2.2.1.9
   2-Oxoglutarate + H+ + Isochorismate → 2-Succinyl-5-enolpyruvyl-6-hydroxy-3-cyclohexene-1-carboxylate + CO2  (cytosol)
   Genes: Varibaculum_cambriense_DNF00696__.RAST.CDS.871
   MetaNetX MNXR57284

15. O-succinylbenzoate-CoA synthase, EC 4.2.1.-
   2-Succinyl-6-hydroxy-2,4-cyclohexadiene-1-carboxylate → H2O + o-Succinylbenzoate  (cytosol)
   Genes: Varibaculum_cambriense_DNF00696__.RAST.CDS.870
   MetaNetX MNXR4945

16. o-succinylbenzoate-CoA ligase, EC 6.2.1.26
   ATP + CoA + o-Succinylbenzoate → AMP + Diphosphate + O-Succinylbenzoyl-CoA  (cytosol)
   Genes: Varibaculum_cambriense_DNF00696__.RAST.CDS.868
   MetaNetX MNXR4944

17. 1,4-dihydroxy-2-naphthoyl-CoA synthase
   H+ + O-Succinylbenzoyl-CoA → 1,4-Dihydroxy-2-naphthoyl-CoA + H2O  (cytosol)
   Genes: Varibaculum_cambriense_DNF00696__.RAST.CDS.869

18. naphthoate synthase, EC 4.1.3.36
   O-Succinylbenzoyl-CoA → CoA + 1,4-Dihydroxy-2-naphthoate  (cytosol)
   Genes: Varibaculum_cambriense_DNF00696__.RAST.CDS.869
   MetaNetX MNXR3857

Genes: Varibaculum_cambriense_DNF00696__.RAST.CDS.869, Varibaculum_cambriense_DNF00696__.RAST.CDS.873, Varibaculum_cambriense_DNF00696__.RAST.CDS.871, Varibaculum_cambriense_DNF00696__.RAST.CDS.868, Varibaculum_cambriense_DNF00696__.RAST.CDS.870

Subsystem: Ubiquinone and other terpenoid-quinone biosynthesis